Pathway: Valine, leucine and isoleucine degradation - Larimichthys crocea (large yellow croaker)
KEGG pathway lco00280
Organism: Larimichthys crocea (large yellow croaker) (Eukaryotes > Animals > Fishes > other Teleostei)
The steps and any description are KEGG's general ones. This genome's genes are matched to them by orthology.
Class: Metabolism > Amino acid metabolism

Leucine degradation, leucine => acetoacetate + acetyl-CoA (module M00036, complete in this genome):
Step 1: L-Leucine <=> 4-Methyl-2-oxopentanoate. L-Leucine + 2-Oxoglutarate <=> 4-Methyl-2-oxopentanoate + L-Glutamate (R01090, EC 2.6.1.42). Catalysed by branched-chain amino acid aminotransferase: bcat1 (104924765), bcat2 (104931299).
Step 2: 4-Methyl-2-oxopentanoate + Enzyme N6-(lipoyl)lysine => [Dihydrolipoyllysine-residue (2-methylpropanoyl)transferase] S-(3-methylbutanoyl)dihydrolipoyllysine. 4-Methyl-2-oxopentanoate + Thiamin diphosphate <=> 3-Methyl-1-hydroxybutyl-ThPP + CO2 (R07601, EC 1.2.4.4). Catalysed by 2-oxoisovalerate dehydrogenase E1 component subunit alpha: bckdha (104925937); 2-oxoisovalerate dehydrogenase E1 component subunit beta: bckdhb (104929947). Then: 3-Methyl-1-hydroxybutyl-ThPP + Enzyme N6-(lipoyl)lysine <=> [Dihydrolipoyllysine-residue (2-methylpropanoyl)transferase] S-(3-methylbutanoyl)dihydrolipoyllysine + Thiamin diphosphate (R07602, EC 1.2.4.4). Catalysed by 2-oxoisovalerate dehydrogenase E1 component subunit alpha: bckdha; 2-oxoisovalerate dehydrogenase E1 component subunit beta: bckdhb.
Step 3: [Dihydrolipoyllysine-residue (2-methylpropanoyl)transferase] S-(3-methylbutanoyl)dihydrolipoyllysine => 3-Methylbutanoyl-CoA + Enzyme N6-(dihydrolipoyl)lysine. 3-Methylbutanoyl-CoA + Enzyme N6-(dihydrolipoyl)lysine <=> CoA + [Dihydrolipoyllysine-residue (2-methylpropanoyl)transferase] S-(3-methylbutanoyl)dihydrolipoyllysine (R04097, EC 2.3.1.168). Catalysed by 2-oxoisovalerate dehydrogenase E2 component (dihydrolipoyl transacylase): dbt (104936350).
Step 4: Enzyme N6-(dihydrolipoyl)lysine => Enzyme N6-(lipoyl)lysine. Enzyme N6-(dihydrolipoyl)lysine + NAD+ <=> Enzyme N6-(lipoyl)lysine + NADH + H+ (R07618, EC 1.8.1.4). Catalysed by dihydrolipoyl dehydrogenase: dld (104930615).
Step 5: From the product of step 3: 3-Methylbutanoyl-CoA => 3-Methylcrotonyl-CoA. 3-Methylbutanoyl-CoA + FAD <=> 3-Methylcrotonyl-CoA + FADH2 (R04095, EC 1.3.8.4, 1.3.8.7). Catalysed by acyl-CoA dehydrogenase: acadm (104926191); isovaleryl-CoA dehydrogenase: ivd (104921562).
Step 6: 3-Methylcrotonyl-CoA => 3-Methylglutaconyl-CoA. ATP + 3-Methylcrotonyl-CoA + HCO3- <=> ADP + Orthophosphate + 3-Methylglutaconyl-CoA (R04138, EC 6.4.1.4). Catalysed by 3-methylcrotonyl-CoA carboxylase alpha subunit: mccc1 (104923500); 3-methylcrotonyl-CoA carboxylase beta subunit: mccc2 (104922996), si:ch211-198n5.11 (104936278).
Step 7: 3-Methylglutaconyl-CoA <=> (S)-3-Hydroxy-3-methylglutaryl-CoA. (S)-3-Hydroxy-3-methylglutaryl-CoA <=> 3-Methylglutaconyl-CoA + H2O (R02085, EC 4.2.1.18). Catalysed by methylglutaconyl-CoA hydratase: auh (104940001).
Step 8: (S)-3-Hydroxy-3-methylglutaryl-CoA => Acetoacetate. (S)-3-Hydroxy-3-methylglutaryl-CoA <=> Acetyl-CoA + Acetoacetate (R01360, EC 4.1.3.4). Catalysed by hydroxymethylglutaryl-CoA lyase: hmgcl (104919304), hmgcll1 (104940188).

Propanoyl-CoA metabolism, propanoyl-CoA => succinyl-CoA (module M00741, complete in this genome):
Step 1: Propanoyl-CoA => (S)-Methylmalonyl-CoA. ATP + Propanoyl-CoA + HCO3- <=> ADP + Orthophosphate + (S)-Methylmalonyl-CoA (R01859, EC 6.4.1.3). Catalysed by propionyl-CoA carboxylase alpha subunit: pcca (104936269); propionyl-CoA carboxylase beta subunit: pccb (104920038).
Step 2: (S)-Methylmalonyl-CoA <=> (R)-Methylmalonyl-CoA. (R)-Methylmalonyl-CoA <=> (S)-Methylmalonyl-CoA (R02765, EC 5.1.99.1). Catalysed by methylmalonyl-CoA/ethylmalonyl-CoA epimerase: mcee (104919241).
Step 3: (R)-Methylmalonyl-CoA <=> Succinyl-CoA (R00833, EC 5.4.99.2). Catalysed by methylmalonyl-CoA mutase: mmut (104930000).

Further reactions:
- 3-Methyl-2-oxobutanoic acid + Thiamin diphosphate => 2-Methyl-1-hydroxypropyl-ThPP. 3-Methyl-2-oxobutanoic acid + Thiamin diphosphate <=> 2-Methyl-1-hydroxypropyl-ThPP + CO2 (R07599, EC 1.2.4.4). Catalysed by 2-oxoisovalerate dehydrogenase E1 component subunit alpha: bckdha; 2-oxoisovalerate dehydrogenase E1 component subunit beta: bckdhb.
- 2-Methyl-1-hydroxypropyl-ThPP + Enzyme N6-(lipoyl)lysine <=> [Dihydrolipoyllysine-residue (2-methylpropanoyl)transferase] S-(2-methylpropanoyl)dihydrolipoyllysine + Thiamin diphosphate (R07600, EC 1.2.4.4). Catalysed by 2-oxoisovalerate dehydrogenase E1 component subunit alpha: bckdha; 2-oxoisovalerate dehydrogenase E1 component subunit beta: bckdhb.
- (S)-3-Methyl-2-oxopentanoic acid + Thiamin diphosphate => 2-Methyl-1-hydroxybutyl-ThPP. (S)-3-Methyl-2-oxopentanoic acid + Thiamin diphosphate <=> 2-Methyl-1-hydroxybutyl-ThPP + CO2 (R07603, EC 1.2.4.4). Catalysed by 2-oxoisovalerate dehydrogenase E1 component subunit alpha: bckdha; 2-oxoisovalerate dehydrogenase E1 component subunit beta: bckdhb.
- Enzyme N6-(lipoyl)lysine + 2-Methyl-1-hydroxybutyl-ThPP => [Dihydrolipoyllysine-residue (2-methylpropanoyl)transferase] S-(2-methylbutanoyl)dihydrolipoyllysine + Thiamin diphosphate. 2-Methyl-1-hydroxybutyl-ThPP + Enzyme N6-(lipoyl)lysine <=> [Dihydrolipoyllysine-residue (2-methylpropanoyl)transferase] S-(2-methylbutanoyl)dihydrolipoyllysine + Thiamin diphosphate (R07604, EC 1.2.4.4). Catalysed by 2-oxoisovalerate dehydrogenase E1 component subunit alpha: bckdha; 2-oxoisovalerate dehydrogenase E1 component subunit beta: bckdhb.
- [Dihydrolipoyllysine-residue (2-methylpropanoyl)transferase] S-(2-methylbutanoyl)dihydrolipoyllysine => (S)-2-Methylbutanoyl-CoA + Enzyme N6-(dihydrolipoyl)lysine. (S)-2-Methylbutanoyl-CoA + Enzyme N6-(dihydrolipoyl)lysine <=> CoA + [Dihydrolipoyllysine-residue (2-methylpropanoyl)transferase] S-(2-methylbutanoyl)dihydrolipoyllysine (R03174, EC 2.3.1.168). Catalysed by 2-oxoisovalerate dehydrogenase E2 component (dihydrolipoyl transacylase): dbt.
- (S)-2-Methylbutanoyl-CoA => 2-Methylbut-2-enoyl-CoA. (S)-2-Methylbutanoyl-CoA + Acceptor <=> 2-Methylbut-2-enoyl-CoA + Reduced acceptor (R03172, EC 1.3.8.1, 1.3.8.5, 1.3.8.7). Catalysed by butyryl-CoA dehydrogenase: acads (104937354); acyl-CoA dehydrogenase: acadm; short-chain 2-methylacyl-CoA dehydrogenase: acadsb (104926628).
- 2-Methylbut-2-enoyl-CoA => (2S,3S)-3-Hydroxy-2-methylbutanoyl-CoA. (2S,3S)-3-Hydroxy-2-methylbutanoyl-CoA <=> 2-Methylbut-2-enoyl-CoA + H2O (R04204, EC 4.2.1.17). Catalysed by enoyl-CoA hydratase: echs1 (104924259); enoyl-CoA hydratase / 3-hydroxyacyl-CoA dehydrogenase / 3,2-trans-enoyl-CoA isomerase: ehhadh (104919050); enoyl-CoA hydratase / long-chain 3-hydroxyacyl-CoA dehydrogenase: hadhab (104929997).
- (2S,3S)-3-Hydroxy-2-methylbutanoyl-CoA <=> 2-Methylacetoacetyl-CoA. (2S,3S)-3-Hydroxy-2-methylbutanoyl-CoA + NAD+ <=> 2-Methylacetoacetyl-CoA + NADH + H+ (R04203, EC 1.1.1.178, 1.1.1.35). Catalysed by 3-hydroxyacyl-CoA dehydrogenase: hadh (104927263); enoyl-CoA hydratase / 3-hydroxyacyl-CoA dehydrogenase / 3,2-trans-enoyl-CoA isomerase: ehhadh; 3-hydroxyacyl-CoA dehydrogenase / 3-hydroxy-2-methylbutyryl-CoA dehydrogenase: hsd17b10 (104928358).
- 2-Methylacetoacetyl-CoA => Propanoyl-CoA + Acetyl-CoA. Propanoyl-CoA + Acetyl-CoA <=> CoA + 2-Methylacetoacetyl-CoA (R00927, EC 2.3.1.16). Catalysed by acetyl-CoA acyltransferase 2: acaa2 (104921655); acetyl-CoA acyltransferase: hadhb (104925674); acetyl-CoA acyltransferase 1: acaa1 (104927325).
- Acetyl-CoA <=> Acetoacetyl-CoA. 2 Acetyl-CoA <=> CoA + Acetoacetyl-CoA (R00238, EC 2.3.1.16, 2.3.1.9). Catalysed by acetyl-CoA C-acetyltransferase: acat2 (104922543), acat1 (104930315); acetyl-CoA acyltransferase 2: acaa2; acetyl-CoA acyltransferase: hadhb; acetyl-CoA acyltransferase 1: acaa1.
- Acetyl-CoA + Acetoacetyl-CoA => (S)-3-Hydroxy-3-methylglutaryl-CoA. (S)-3-Hydroxy-3-methylglutaryl-CoA + CoA <=> Acetyl-CoA + H2O + Acetoacetyl-CoA (R01978, EC 2.3.3.10). Catalysed by hydroxymethylglutaryl-CoA synthase: hmgcs1 (104933461).
- [Dihydrolipoyllysine-residue (2-methylpropanoyl)transferase] S-(2-methylpropanoyl)dihydrolipoyllysine => 2-Methylpropanoyl-CoA + Enzyme N6-(dihydrolipoyl)lysine. 2-Methylpropanoyl-CoA + Enzyme N6-(dihydrolipoyl)lysine <=> CoA + [Dihydrolipoyllysine-residue (2-methylpropanoyl)transferase] S-(2-methylpropanoyl)dihydrolipoyllysine (R02662, EC 2.3.1.168). Catalysed by 2-oxoisovalerate dehydrogenase E2 component (dihydrolipoyl transacylase): dbt.
- 2-Methylpropanoyl-CoA => 2-Methylprop-2-enoyl-CoA. 2-Methylpropanoyl-CoA + Acceptor <=> 2-Methylprop-2-enoyl-CoA + Reduced acceptor (R02661, EC 1.3.8.1, 1.3.8.5, 1.3.8.7, 1.3.99.-). Catalysed by butyryl-CoA dehydrogenase: acads; acyl-CoA dehydrogenase: acadm; short-chain 2-methylacyl-CoA dehydrogenase: acadsb; isobutyryl-CoA dehydrogenase: acad8 (104927748).
- 2-Methylprop-2-enoyl-CoA => (S)-3-Hydroxyisobutyryl-CoA. 2-Methylprop-2-enoyl-CoA + H2O <=> (S)-3-Hydroxyisobutyryl-CoA (R04224, EC 4.2.1.17). Catalysed by enoyl-CoA hydratase: echs1; enoyl-CoA hydratase / 3-hydroxyacyl-CoA dehydrogenase / 3,2-trans-enoyl-CoA isomerase: ehhadh; enoyl-CoA hydratase / long-chain 3-hydroxyacyl-CoA dehydrogenase: hadhab.
- (S)-3-Hydroxyisobutyryl-CoA => (S)-3-Hydroxyisobutyrate. (S)-3-Hydroxyisobutyryl-CoA + H2O <=> CoA + (S)-3-Hydroxyisobutyrate (R05064, EC 3.1.2.4). Catalysed by 3-hydroxyisobutyryl-CoA hydrolase: hibch (104920786).
- (S)-3-Hydroxyisobutyrate <=> (S)-Methylmalonate semialdehyde. (S)-3-Hydroxyisobutyrate + NAD+ <=> (S)-Methylmalonate semialdehyde + NADH + H+ (R05066, EC 1.1.1.31). Catalysed by 3-hydroxyisobutyrate dehydrogenase: hibadhb (104927761), hibadha (104940564).
- (S)-Methylmalonate semialdehyde => Methylmalonate. (S)-Methylmalonate semialdehyde + NAD+ + H2O <=> Methylmalonate + NADH + H+ (R03869, EC 1.2.1.3). Catalysed by aldehyde dehydrogenase (NAD+): 104930668, 104930670, aldh16a1 (104931114), aldh3a2b (104934420), aldh2 (104939874); aldehyde dehydrogenase family 9 member A1: aldh9a1a.1 (104921743), aldh9a1b (104935074); aldehyde dehydrogenase family 7 member A1: aldh7a1 (104931924).
- Methylmalonate => (R)-Methylmalonyl-CoA. Methylmalonate + CoA + ATP <=> (R)-Methylmalonyl-CoA + AMP + Diphosphate (R03383, EC 6.2.1.-). Catalysed by malonyl-CoA/methylmalonyl-CoA synthetase: acsf3 (104922786).
- (S)-Methylmalonate semialdehyde => Methylmalonate. Methylmalonate + Hydrogen peroxide <=> (S)-Methylmalonate semialdehyde + Oxygen + H2O (R03871, EC 1.2.3.1). Catalysed by aldehyde oxidase: aox6 (104937222).
- 3-Methylcrotonyl-CoA <=> 3-Hydroxyisovaleryl-CoA. 3-Hydroxyisovaleryl-CoA <=> 3-Methylcrotonyl-CoA + H2O (R04137, EC 4.2.1.17). Catalysed by enoyl-CoA hydratase: echs1; enoyl-CoA hydratase / 3-hydroxyacyl-CoA dehydrogenase / 3,2-trans-enoyl-CoA isomerase: ehhadh; enoyl-CoA hydratase / long-chain 3-hydroxyacyl-CoA dehydrogenase: hadhab.
- Acetoacetate <=> Acetoacetyl-CoA. Succinyl-CoA + Acetoacetate <=> Succinate + Acetoacetyl-CoA (R00410, EC 2.8.3.5). Catalysed by 3-oxoacid CoA-transferase: oxct1a (104920658).
- Acetoacetate => Acetoacetyl-CoA. ATP + Acetoacetate + CoA <=> AMP + Diphosphate + Acetoacetyl-CoA (R01357, EC 6.2.1.16). Catalysed by acetoacetyl-CoA synthetase: aacs (104937513).
- L-Valine <=> 3-Methyl-2-oxobutanoic acid. L-Valine + 2-Oxoglutarate <=> 3-Methyl-2-oxobutanoic acid + L-Glutamate (R01214, EC 2.6.1.42). Catalysed by branched-chain amino acid aminotransferase: bcat1, bcat2.
- (R)-3-Amino-2-methylpropanoate <=> 2-Methyl-3-oxopropanoate. (R)-3-Amino-2-methylpropanoate + Pyruvate <=> 2-Methyl-3-oxopropanoate + L-Alanine (R02050, EC 2.6.1.40). Catalysed by alanine-glyoxylate transaminase / (R)-3-amino-2-methylpropionate-pyruvate transaminase: 104928235, 104928508.
- 2-Methyl-3-oxopropanoate => Propanoyl-CoA. 2-Methyl-3-oxopropanoate + CoA + NAD+ <=> Propanoyl-CoA + CO2 + NADH + H+ (R00922, EC 1.2.1.27). Catalysed by malonate-semialdehyde dehydrogenase (acetylating) / methylmalonate-semialdehyde dehydrogenase: 104919811, aldh6a1 (104921378).
- L-Isoleucine => (S)-3-Methyl-2-oxopentanoic acid. L-Isoleucine + H2O + Oxygen <=> (S)-3-Methyl-2-oxopentanoic acid + Ammonia + Hydrogen peroxide (R02197, EC 1.4.3.2). Catalysed by L-amino-acid oxidase: 104937478, 104937491, il4i1 (104940603).
- L-Isoleucine <=> (S)-3-Methyl-2-oxopentanoic acid. L-Isoleucine + 2-Oxoglutarate <=> (S)-3-Methyl-2-oxopentanoic acid + L-Glutamate (R02199, EC 2.6.1.42). Catalysed by branched-chain amino acid aminotransferase: bcat1, bcat2.
- L-3-Aminoisobutanoate <=> (S)-Methylmalonate semialdehyde. L-3-Aminoisobutanoate + 2-Oxoglutarate <=> (S)-Methylmalonate semialdehyde + L-Glutamate (R04188, EC 2.6.1.22). Catalysed by 4-aminobutyrate aminotransferase / (S)-3-amino-2-methylpropionate transaminase: abat (104939362).

Modules complete in this genome:
- Leucine degradation, leucine => acetoacetate + acetyl-CoA (M00036)
- Propanoyl-CoA metabolism, propanoyl-CoA => succinyl-CoA (M00741)
